Organism: Fictibacillus phosphorivorans. Proteins placed by automatic annotation (unreviewed entries).

Sub-pathway: glycine from L-serine
Step 1 of 1: glycine hydroxymethyltransferase (EC 2.1.2.1). Genes: glyA (ABE65_020085, A0A161IPI7), glyA (AWM68_12420, A0A168CRI8)
  (6R)-5,10-methylene-5,6,7,8-tetrahydrofolate + glycine + H2O = (6S)-5,6,7,8-tetrahydrofolate + L-serine [RHEA:15481]

Pathway: glycine biosynthesis (amino-acid biosynthesis) in Fictibacillus phosphorivorans.
